EMBL GEMs Massilia namucuonensis CGMCC 1 11014: Valine, leucine and isoleucine degradation
Organism: Massilia namucuonensis CGMCC 1 11014
4 reactions and 4 genes.
The model file names no subsystems; reactions are grouped by the subsystem or pathway that their identifiers have in BiGG, VMH, KEGG or MetaCyc, so a group may be only a fragment of its pathway.

- H2O + 2-Methylprop-2-enoyl-CoA → (S)-3-Hydroxyisobutyryl-CoA in the cytosol. 3-hydroxyacyl-CoA dehydratase (3-hydroxyisobutyryl-CoA) (mitochondria) (EC 4.2.1.17), no gene assigned.
- H2O + Trans-2-Methylbut-2-enoyl-CoA ⇌ (S)-3-Hydroxy-2-methylbutyryl-CoA in the cytosol. 2 Methylprop 2 enoyl CoA  2 Methylbut 2 enoyl CoA (EC 4.2.1.17), encoded by WP_093557213.1.
- NAD+ + (S)-3-Hydroxy-2-methylbutyryl-CoA ⇌ H+ + NADH + 2-Methyl-3-acetoacetyl-CoA in the cytosol. 3 hydroxyacyl CoA dehydrogenase  2 Methylacetoacetyl CoA (EC 1.1.1.35), encoded by WP_093556818.1.
- CoA + 2-Methyl-3-acetoacetyl-CoA → Acetyl-CoA + Propanoyl-CoA in the cytosol. 2-Methylacetyl-CoA thiolase (EC 2.3.1.9), encoded by WP_093554180.1 or WP_093556817.1.

Genes: WP_093557213.1, WP_093556818.1, WP_093554180.1, WP_093556817.1